Organism: Porphyromonas uenonis 60-3. Proteins placed by automatic annotation (unreviewed entries).

Sub-pathway: pyridoxine 5'-phosphate from D-erythrose 4-phosphate
Step 2 of 5: 4-phosphoerythronate dehydrogenase (EC 1.1.1.290). Genes: pdxB (PORUE0001_1645, C2MA15)
  4-phospho-D-erythronate + NAD(+) = (R)-3-hydroxy-2-oxo-4-phosphooxybutanoate + NADH + H(+) [RHEA:18829]
Step 3 of 5: phosphoserine transaminase (EC 2.6.1.52). Genes: serC (PORUE0001_0236, C2ME78)
  4-(phosphooxy)-L-threonine + 2-oxoglutarate = (R)-3-hydroxy-2-oxo-4-phosphooxybutanoate + L-glutamate [RHEA:16573]
  O-phospho-L-serine + 2-oxoglutarate = 3-phosphooxypyruvate + L-glutamate [RHEA:14329]
Step 5 of 5: pyridoxine 5'-phosphate synthase (EC 2.6.99.2). Genes: pdxJ (PORUE0001_1229, C2MAF5)
  3-amino-2-oxopropyl phosphate + 1-deoxy-D-xylulose 5-phosphate = pyridoxine 5'-phosphate + phosphate + 2 H2O + H(+) [RHEA:15265]

Pathway: pyridoxine 5'-phosphate biosynthesis (cofactor biosynthesis) in Porphyromonas uenonis 60-3.
